Glycine, serine and threonine metabolism in Actinomadura hibisca NBRC 15177
Subsystem of EMBL GEMs Actinomadura hibisca NBRC 15177, a genome-scale metabolic model of Actinomadura hibisca NBRC 15177. It holds 4 reactions and 5 genes.
The model file names no subsystems; reactions are grouped by the subsystem or pathway that their identifiers have in BiGG, VMH, KEGG or MetaCyc, so a group may be only a fragment of its pathway.

1. Betaine-aldehyde dehydrogenase (BETALDHx), EC 1.2.1.8
   Betaine aldehyde + H2O + NAD+ -> Glycine betaine + 2 H+ + NADH  (cytosol)
   Genes: WP_067484465.1 or WP_067491863.1

2. L-cysteine (CYS), EC 4.2.1.22
   Hydrogen sulfide + L-Serine -> L-Cysteine + H2O  (cytosol)
   Genes: WP_067488567.1

3. Glycine-cleavage complex (GCCa), EC 1.4.4.2
   Glycine + H+ + Lipoylprotein -> CO2 + S Aminomethyldihydrolipoylprotein  (cytosol)
   Genes: WP_067471915.1

4. SER AL (SER_AL), EC 4.3.1.19
   L-Serine -> H+ + Pyruvate + Ammonia  (cytosol)
   Genes: WP_067490865.1